Carbon fixation pathways in prokaryotes - Fusobacterium gonidiaformans
KEGG pathway fgo00720
Organism: Fusobacterium gonidiaformans (Prokaryotes > Bacteria > Fusobacteriota > Fusobacterium)
Genes are placed on KEGG's reference pathway by orthology. The organism may not use every step.
Class: Metabolism > Energy metabolism

[Phosphate acetyltransferase-acetate kinase pathway, acetyl-CoA => acetate (module M00579, complete in this genome)]
1) Acetyl-CoA <=> Acetyl phosphate. Acetyl-CoA + Orthophosphate <=> CoA + Acetyl phosphate (R00230, EC 2.3.1.8). Catalysed by phosphate acetyltransferase: pta (C4N16_07985).
2) Acetyl phosphate <=> Acetate. ATP + Acetate <=> ADP + Acetyl phosphate (R00315, EC 2.7.2.1). Catalysed by acetate kinase: C4N16_07980.

[Further reactions]
Acetyl-CoA => Malonyl-CoA. ATP + Acetyl-CoA + HCO3- <=> ADP + Orthophosphate + Malonyl-CoA (R00742, EC 6.4.1.2). Catalysed by acetyl-CoA carboxylase, biotin carboxylase subunit: accC (C4N16_07790); acetyl-CoA carboxylase carboxyl transferase subunit alpha: C4N16_00050; acetyl-CoA carboxylase carboxyl transferase subunit beta: C4N16_00055; acetyl-CoA carboxylase biotin carboxyl carrier protein: C4N16_07795, C4N16_08270.
Fumarate <=> (S)-Malate. (S)-Malate <=> Fumarate + H2O (R01082, EC 4.2.1.2). Catalysed by fumarate hydratase subunit alpha: C4N16_05185; fumarate hydratase subunit beta: C4N16_05190.
Acetoacetyl-CoA => Acetyl-CoA. 2 Acetyl-CoA <=> CoA + Acetoacetyl-CoA (R00238, EC 2.3.1.9). Catalysed by acetyl-CoA C-acetyltransferase: C4N16_05400.
Acetyl-CoA => Pyruvate. 2 Reduced ferredoxin + Acetyl-CoA + CO2 + 2 H+ <=> 2 Oxidized ferredoxin + Pyruvate + CoA (R01196, EC 1.2.7.1). Catalysed by pyruvate-ferredoxin/flavodoxin oxidoreductase: nifJ (C4N16_00415), nifJ (C4N16_07975).
Acetyl-CoA => Pyruvate. Pyruvate + CoA + Oxidized flavodoxin <=> Acetyl-CoA + CO2 + Reduced flavodoxin (R10866, EC 1.2.8.1). Catalysed by pyruvate-ferredoxin/flavodoxin oxidoreductase: nifJ.
Pyruvate => Phosphoenolpyruvate. ATP + Pyruvate + Orthophosphate <=> AMP + Phosphoenolpyruvate + Diphosphate (R00206, EC 2.7.9.1). Catalysed by pyruvate, orthophosphate dikinase: C4N16_07225.
Formate + Tetrahydrofolate => 10-Formyltetrahydrofolate. Tetrahydrofolate + Formate + ATP <=> ADP + Orthophosphate + 10-Formyltetrahydrofolate (R00943, EC 6.3.4.3). Catalysed by formate--tetrahydrofolate ligase: C4N16_05365.
10-Formyltetrahydrofolate => 5,10-Methenyltetrahydrofolate. 5,10-Methenyltetrahydrofolate + H2O <=> 10-Formyltetrahydrofolate + H+ (R01655, EC 3.5.4.9). Catalysed by methylenetetrahydrofolate dehydrogenase (NADP+) / methenyltetrahydrofolate cyclohydrolase: C4N16_08280; methenyltetrahydrofolate cyclohydrolase: C4N16_03630.
5,10-Methenyltetrahydrofolate => 5,10-Methylenetetrahydrofolate. 5,10-Methylenetetrahydrofolate + NADP+ <=> 5,10-Methenyltetrahydrofolate + NADPH (R01220, EC 1.5.1.5). Catalysed by methylenetetrahydrofolate dehydrogenase (NADP+) / methenyltetrahydrofolate cyclohydrolase: C4N16_08280.

[Modules complete in this genome]
Phosphate acetyltransferase-acetate kinase pathway, acetyl-CoA => acetate (M00579)
